Folate metabolism in Lachnospiraceae nov ERR1022389
Subsystem of AGORA2 Lachnospiraceae nov ERR1022389, a genome-scale metabolic model of Lachnospiraceae nov ERR1022389, version 2.01. It holds 20 reactions and 22 genes.
Reactions are grouped by the subsystem they have in other AGORA2 strains.

1. 4-amino-4-deoxychorismate synthase, EC 2.6.1.85
   chorismate + L-glutamine → 4-amino-4-deoxychorismate + L-glutamate  (cytoplasm)
   Genes: ERR1022389.contigs.RAST.CDS.276

2. dihydrofolate synthase, EC 6.3.2.12
   ATP + Dihydropteroate + L-glutamate → ADP + 7,8-Dihydrofolate + H+ + phosphate  (cytoplasm)
   Genes: (ERR1022389.contigs.RAST.CDS.2482 or ERR1022389.contigs.RAST.CDS.4484 or ERR1022389.contigs.RAST.CDS.2983 or ERR1022389.contigs.RAST.CDS.3316) and (ERR1022389.contigs.RAST.CDS.3316 or ERR1022389.contigs.RAST.CDS.2482 or ERR1022389.contigs.RAST.CDS.4484 or ERR1022389.contigs.RAST.CDS.2983)

3. dihydrofolate reductase, EC 1.5.1.3
   7,8-Dihydrofolate + NADP+ ⇌ Folate + NADPH  (cytoplasm)
   Genes: ERR1022389.contigs.RAST.CDS.2761 or ERR1022389.contigs.RAST.CDS.2553

4. Dihydrofolate Reductase, EC 1.5.1.3
   7,8-Dihydrofolate + H+ + NADPH ⇌ NADP+ + 5,6,7,8-Tetrahydrofolate  (cytoplasm)
   Genes: ERR1022389.contigs.RAST.CDS.2761 or ERR1022389.contigs.RAST.CDS.2553

5. TetrahydrofolateL-glutamate gamma-ligase (ADP-forming), EC 6.3.2.17
   ATP + L-glutamate + 5,6,7,8-Tetrahydrofolate → ADP + H+ + phosphate + Tetrahydrofolyl-[Glu](2)  (cytoplasm)
   Genes: (ERR1022389.contigs.RAST.CDS.3316 or ERR1022389.contigs.RAST.CDS.2482 or ERR1022389.contigs.RAST.CDS.2983 or ERR1022389.contigs.RAST.CDS.4484) and (ERR1022389.contigs.RAST.CDS.3316 or ERR1022389.contigs.RAST.CDS.2482 or ERR1022389.contigs.RAST.CDS.2983 or ERR1022389.contigs.RAST.CDS.4484)

6. Formate-Tetrahydrofolate Ligase, EC 6.3.2.17
   ATP + Formate + 5,6,7,8-Tetrahydrofolate → 10-Formyltetrahydrofolate + ADP + phosphate  (cytoplasm)
   Genes: ERR1022389.contigs.RAST.CDS.2051

7. Folylpolyglutamate Synthetase (10Fthf), EC 6.3.2.17
   10-Formyltetrahydrofolate + ATP + 4 L-glutamate → 10-formyltetrahydrofolate-[Glu](5) + ADP + 3 H2O + H+ + phosphate  (cytoplasm)
   Genes: (ERR1022389.contigs.RAST.CDS.2482 or ERR1022389.contigs.RAST.CDS.2983 or ERR1022389.contigs.RAST.CDS.4484 or ERR1022389.contigs.RAST.CDS.3316) and (ERR1022389.contigs.RAST.CDS.2482 or ERR1022389.contigs.RAST.CDS.4484 or ERR1022389.contigs.RAST.CDS.2983 or ERR1022389.contigs.RAST.CDS.3316)

8. Methenyltetrahydrofolate Cyclohydrolase, EC 3.5.4.9
   H2O + 5,10-Methenyltetrahydrofolate ⇌ 10-Formyltetrahydrofolate + H+  (cytoplasm)
   Genes: ERR1022389.contigs.RAST.CDS.2051 or ((ERR1022389.contigs.RAST.CDS.2494 or ERR1022389.contigs.RAST.CDS.2050) and (ERR1022389.contigs.RAST.CDS.2494 or ERR1022389.contigs.RAST.CDS.2050))

9. alkaline phosphatase (Dihydroneopterin), EC 3.1.3.1
   7,8-dihydroneopterin 3-triphosphate(4-) + 3 H2O → Dihydroneopterin + 2 H+ + 3 phosphate  (cytoplasm)
   Genes: ERR1022389.contigs.RAST.CDS.1154 or ERR1022389.contigs.RAST.CDS.848 or ERR1022389.contigs.RAST.CDS.2480

10. Meso-diaminopimelate D-dehydrogenase, EC 1.4.1.16
   meso-2,6-Diaminoheptanedioate + H2O + NADP+ ⇌ H+ + L-2-Amino-6-oxopimelate + NADPH + Ammonium  (cytoplasm)
   Genes: ERR1022389.contigs.RAST.CDS.253

11. dihydropteroate synthase, EC 2.5.1.15
   2-Amino-4-hydroxy-6-hydroxymethyl-7,8-dihydropteridine + 4-Aminobenzoate → Dihydropteroate + H2O  (cytoplasm)
   Genes: ERR1022389.contigs.RAST.CDS.2479 or ERR1022389.contigs.RAST.CDS.1098

12. 5-Formethyltetrahydrofolate Cyclo-Ligase, EC 6.3.3.2
   5-formyltetrahydrofolate(2-) + ATP → ADP + 5,10-Methenyltetrahydrofolate + phosphate  (cytoplasm)
   Genes: ERR1022389.contigs.RAST.CDS.2030

13. Methylenetetrahydrofolate Dehydrogenase (NADP), EC 1.5.1.5
   5,10-Methylenetetrahydrofolate + NADP+ ⇌ 5,10-Methenyltetrahydrofolate + NADPH  (cytoplasm)
   Genes: (ERR1022389.contigs.RAST.CDS.2050 or ERR1022389.contigs.RAST.CDS.2494) and (ERR1022389.contigs.RAST.CDS.2050 or ERR1022389.contigs.RAST.CDS.2494)

14. 2-amino-4-hydroxy-6-hydroxymethyldihydropteridine diphosphokinase, EC 2.7.6.3
   2-Amino-4-hydroxy-6-hydroxymethyl-7,8-dihydropteridine + ATP → 2-Amino-4-hydroxy-6-hydroxymethyl-7,8-dihydropteridine diphosphate + AMP + H+  (cytoplasm)
   Genes: ERR1022389.contigs.RAST.CDS.2478

15. dihydropteroate synthase, EC 2.5.1.15
   2-Amino-4-hydroxy-6-hydroxymethyl-7,8-dihydropteridine diphosphate + 4-Aminobenzoate → Dihydropteroate + Diphosphate  (cytoplasm)
   Genes: ERR1022389.contigs.RAST.CDS.1098 or ERR1022389.contigs.RAST.CDS.2479

16. methylenetetrahydrofolate reductase NADPH2, EC 1.5.1.20
   5-Methyltetrahydrofolate + NADP+ ⇌ 2 H+ + 5,10-Methylenetetrahydrofolate + NADPH  (cytoplasm)
   Genes: ERR1022389.contigs.RAST.CDS.4825 or ERR1022389.contigs.RAST.CDS.3413

17. GTP 7, 8-8, 9-Dihydrolase, EC 3.5.4.16
   GTP + H2O → Formamidopyrimidine nucleoside triphosphate  (cytoplasm)
   Genes: ERR1022389.contigs.RAST.CDS.2481 or ERR1022389.contigs.RAST.CDS.1217

18. Formamidopyrimidine Nucleoside Triphosphate 7, 8-8, 9-Dihydrolase, EC 3.5.4.16
   Formamidopyrimidine nucleoside triphosphate + H2O → 2,5-Diaminopyrimidine nucleoside triphosphate + Formate + H+  (cytoplasm)
   Genes: ERR1022389.contigs.RAST.CDS.2481 or ERR1022389.contigs.RAST.CDS.1217

19. GTP 7, 8-8, 9-Dihydrolase, EC 3.5.4.16
   2,5-Diaminopyrimidine nucleoside triphosphate → 2,5-Diamino-6-(5-triphosphoryl-3,4-trihydroxy-2-oxopentyl)- amino-4-oxopyrimidine  (cytoplasm)
   Genes: ERR1022389.contigs.RAST.CDS.2481 or ERR1022389.contigs.RAST.CDS.1217

20. 2-Amino-4-Hydroxy-6- (Erythro-1, 2, 3-Trihydroxypropyl) Dihydropteridine Triphosphate 7, 8-8, 9-Dihydrolase, EC 3.5.4.16
   7,8-dihydroneopterin 3-triphosphate(4-) + H2O → 2,5-Diamino-6-(5-triphosphoryl-3,4-trihydroxy-2-oxopentyl)- amino-4-oxopyrimidine  (cytoplasm)
   Genes: ERR1022389.contigs.RAST.CDS.2481 or ERR1022389.contigs.RAST.CDS.1217